Organism: Mus musculus (translated from human by orthology)
Modification: phosphorylation

Substrates and sites (the sources may list a subunit or partner of the modifying enzyme):
1. Akt1: Ser473 [SIGNOR; PMID 17353188]
2. Akt2: Ser474 [SIGNOR; PMID 17353188]
3. Akt3: Ser472 [SIGNOR; PMID 17353188]
4. Epha2: Tyr589 [SIGNOR; PMID 21538645]; Tyr595 [SIGNOR; PMID 21538645]; Tyr773 [SIGNOR; PMID 21538645]; Tyr961 [SIGNOR; PMID 21538645]
5. Pdgfrb: Tyr856 [KEA, SIGNOR; PMID 1691440, 12149261]; Tyr1020 [KEA; PMID 7876130]
6. Src: Tyr529 [SIGNOR; PMID 19088431]; Tyr535 [SIGNOR; PMID 19088431]

Enzyme: Acp1